UDP-N-acetyl-alpha-D-glucosamine biosynthesis in Marinibacterium profundimaris

Class: Nucleotide-sugar biosynthesis. Proteins placed by automatic annotation (unreviewed entries).

Sub-pathway: UDP-N-acetyl-alpha-D-glucosamine from N-acetyl-alpha-D-glucosamine 1-phosphate
Step 1 of 1: UDP-N-acetylglucosamine diphosphorylase (EC 2.7.7.23); glucosamine-1-phosphate N-acetyltransferase (EC 2.3.1.157). Genes: glmU (ATO3_04625, A0A225NUJ2)
  N-acetyl-alpha-D-glucosamine 1-phosphate + UTP + H(+) = UDP-N-acetyl-alpha-D-glucosamine + diphosphate [RHEA:13509]
  alpha-D-glucosamine 1-phosphate + acetyl-CoA = N-acetyl-alpha-D-glucosamine 1-phosphate + CoA + H(+) [RHEA:13725]
